Organism: Cohnella phaseoli. Proteins placed by automatic annotation (unreviewed entries).

Other members. Genes: lspA (DFP98_11656, A0A3D9JMR0), lspA (DFP98_11366, A0A3D9JRD4), lspA (DFP98_111137, A0A3D9JRL4), lspA (DFP98_10316, A0A3D9KI34)

Pathway: lipoprotein biosynthesis (signal peptide cleavage) (protein modification) in Cohnella phaseoli.
